Brucella abortus 49188
======================

Carbohydrate-active enzymes of this genome, by CAZy family (locus or protein name [GenBank protein]).
Taxonomy ID: 235
Lineage: cellular organisms; Bacteria; Pseudomonadati; Pseudomonadota; Alphaproteobacteria; Hyphomicrobiales; Brucellaceae; Brucella/Ochrobactrum group; Brucella; Brucella melitensis group
Glycoside Hydrolases (GH) in 21 proteins; GlycosylTransferases (GT) in 23 proteins; Carbohydrate Esterases (CE) in 2 proteins; Carbohydrate-Binding Modules (CBM) in 2 proteins

GH3
  CK804_08030 [ASZ95452.1]
GH23
  CK804_05210 [ASZ94996.1]
  CK804_04855 [ASZ94937.1]
  CK804_01200 [ASZ94328.1]
  CK804_09195 [ASZ95655.1]
GH25
  CK804_05190 [ASZ94992.1]
  CK804_13920 [ASZ96607.1]
GH26
  CK804_14215 [ASZ96657.1]
GH73
  CK804_00220 [ASZ94170.1]
GH102
  CK804_02090 [ASZ94482.1]
GH103
  CK804_12135 [ASZ96306.1]
  CK804_05185 [ASZ94991.1]
  CK804_01380 [ASZ94361.1]
  CK804_03315 [ASZ94685.1]
GH108
  CK804_08150 [ASZ95474.1]
  CK804_07485 [ASZ95367.1]
GHnc
  CK804_12130 [ASZ96305.1]
  CK804_11480 [ASZ96192.1]
  CK804_06370 [ASZ95189.1]
GT2
  CK804_12305 [ASZ96336.1]
  CK804_14200 [ASZ96654.1]
  CK804_07750 [ASZ95405.1]
  CK804_12445 [ASZ96361.1]
  CK804_10915 [ASZ95935.1]
GT4
  CK804_04905 [ASZ94946.1]
  CK804_09700 [ASZ95742.1]
  CK804_07495 [ASZ95369.1]
  CK804_08510 (fragment) [ASZ95541.1]
GT19
  CK804_06630 [ASZ95231.1]
GT25
  CK804_04405 [ASZ94858.1]
  CK804_10795 [ASZ95914.1]
GT25+GT121
  CK804_09315 [ASZ95675.1]
GT26
  CK804_12295 (fragment) [ASZ96334.1]
GT28
  CK804_05270 (MurG) [ASZ95006.1]
GT30
  CK804_12830 [ASZ96423.1]
GT32
  CK804_06805 (fragment) [ASZ95263.1]
GT51
  CK804_07845 [ASZ95422.1]
  CK804_09470 [ASZ95704.1]
GT84+GH189+GH94
  CK804_00970 [ASZ94292.1]
GT119
  CK804_05265 (FtsW) [ASZ95005.1]
GTnc
  CK804_07500 [ASZ95370.1]
CE4
  CK804_10670 [ASZ95896.1]
CE11
  CK804_05305 [ASZ95012.1]
CBM50
  CK804_10225 [ASZ95824.1]
  CK804_07980 [ASZ95443.1]